CTP biosynthesis via de novo pathway in Helcobacillus massiliensis

Class: Pyrimidine metabolism. Proteins placed by automatic annotation (unreviewed entries).

Sub-pathway: UDP from UMP (UMPK route)
Step 1 of 1: UMP kinase (EC 2.7.4.22). Genes: pyrH (FHX50_000021, A0A839QMR3)
  UMP + ATP = UDP + ADP [RHEA:24400]
